Heme A biosynthesis in Allosphingosinicella indica

Class: Porphyrin-containing compound metabolism. Proteins placed by automatic annotation (unreviewed entries).

Sub-pathway: heme A from heme O
Step 1 of 1: heme a synthase (EC 1.17.99.9). Genes: ctaA (SAMN06295910_1452, A0A1X7GAZ4)
  Fe(II)-heme o + 2 A + H2O = Fe(II)-heme a + 2 AH2 [RHEA:63388]
